Organism: Algoriphagus boseongensis. Proteins placed by automatic annotation (unreviewed entries).

Member: aldose 1-epimerase (EC 5.1.3.3). Genes: DFQ04_2451 (A0A4R6T2G7)
  alpha-D-glucose = beta-D-glucose [RHEA:10264]

Pathway: hexose metabolism (carbohydrate metabolism) in Algoriphagus boseongensis.
